# Cell cycle organisation > mitosis and meiosis > sister chromatid separation > cohesin establishment > cohesin cofactor (WAPL)

Organism: Medicago truncatula
Source: MapMan bin assignment (PLAZA 5.0)

Genes assigned to this bin (1):
- Medtr4g089015

Identifier: 13.3.4.3.1
Parent bin: Cell cycle organisation > mitosis and meiosis > sister chromatid separation > cohesin establishment
